Monobactam biosynthesis - Effusibacillus dendaii
KEGG pathway eff00261
Organism: Effusibacillus dendaii (Prokaryotes > Bacteria > Bacilli > Effusibacillus)
The steps and any description are KEGG's general ones. This genome's genes are matched to them by orthology.
Class: Metabolism > Biosynthesis of other secondary metabolites

Reactions:
  L-Aspartate => 4-Phospho-L-aspartate. ATP + L-Aspartate <=> ADP + 4-Phospho-L-aspartate (R00480, EC 2.7.2.4). Catalysed by aspartate kinase: skT53_03070, skT53_34880.
  Sulfate => Adenylyl sulfate. ATP + Sulfate <=> Diphosphate + Adenylyl sulfate (R00529, EC 2.7.7.4). Catalysed by sulfate adenylyltransferase: sat_1 (skT53_22750), sat_2 (skT53_34290).
  Pyruvate + L-Aspartate 4-semialdehyde => (2S,4S)-4-Hydroxy-2,3,4,5-tetrahydrodipicolinate. L-Aspartate 4-semialdehyde + Pyruvate <=> (2S,4S)-4-Hydroxy-2,3,4,5-tetrahydrodipicolinate + H2O (R10147, EC 4.3.3.7). Catalysed by 4-hydroxy-tetrahydrodipicolinate synthase: dapA_1 (skT53_03080), dapA_2 (skT53_05530), skT53_25390.
  (2S,4S)-4-Hydroxy-2,3,4,5-tetrahydrodipicolinate => 2,3,4,5-Tetrahydrodipicolinate. 2,3,4,5-Tetrahydrodipicolinate + NAD+ + H2O <=> (2S,4S)-4-Hydroxy-2,3,4,5-tetrahydrodipicolinate + NADH + H+ (R04198, EC 1.17.1.8). Catalysed by 4-hydroxy-tetrahydrodipicolinate reductase: skT53_04060.
  (2S,4S)-4-Hydroxy-2,3,4,5-tetrahydrodipicolinate => 2,3,4,5-Tetrahydrodipicolinate. 2,3,4,5-Tetrahydrodipicolinate + NADP+ + H2O <=> (2S,4S)-4-Hydroxy-2,3,4,5-tetrahydrodipicolinate + NADPH + H+ (R04199, EC 1.17.1.8). Catalysed by 4-hydroxy-tetrahydrodipicolinate reductase: skT53_04060.

Other genes on the map:
  asd (skT53_03060): aspartate-semialdehyde dehydrogenase [K00133; EC 1.2.1.11]
